A KEGG organism pathway
Organism: Malurus melanocephalus (red-backed fairy wren) (Eukaryotes > Animals > Birds > Passeriformes)
Derived from the reference map by orthology, which does not show that the pathway is active here.

Genes:
* ATP6V0A4 (130585542): V-type proton ATPase 116 kDa subunit a 4 [K02154]
* ATP6V0A2 (130580993): V-type proton ATPase 116 kDa subunit a 2 [K02154]
* ATP6V0A1 (130581441): V-type proton ATPase 116 kDa subunit a 1 [K02154]
* TCIRG1 (130583338): V-type proton ATPase 116 kDa subunit a 3 [K02154]
* ATP6V0D2 (130576441): V-type proton ATPase subunit d 2 [K02146]
* ATP6V0D1 (130579541): V-type proton ATPase subunit d 1 [K02146]
* ATP6V1H (130574850): V-type proton ATPase subunit H isoform X1 [K02144]
* ATP6AP1 (130580812): V-type proton ATPase subunit S1 [K03662]
* ATP6V0C (130583986): V-type proton ATPase 16 kDa proteolipid subunit c [K02155]
* ATP6V0B (130589321): V-type proton ATPase 21 kDa proteolipid subunit c'' [K03661]
* DMXL2 (130575756): dmX-like protein 2 isoform X1 [K24155]
* DMXL1 (130577083): dmX-like protein 1 isoform X1 [K24155]
* WDR7 (130586971): WD repeat-containing protein 7 [K24738]
* NCOA7 (130572141): nuclear receptor coactivator 7 isoform X1 [K25442]
* CTSA (130573499): lysosomal protective protein [K13289; EC 3.4.16.5]
* CTSB (130585632): cathepsin B [K01363; EC 3.4.22.1]
* CTSC (130577946): dipeptidyl peptidase 1 isoform X1 [K01275; EC 3.4.14.1]
* CTSD (130577066): cathepsin D [K01379; EC 3.4.23.5]
* 130580271: cathepsin E-A-like [K01382; EC 3.4.23.34]
* CTSE (130585760): cathepsin E [K01382; EC 3.4.23.34]
* 130580240: mast cell protease 1A-like [K01319; EC 3.4.21.20]
* 130586682: mast cell protease 1A-like [K01319; EC 3.4.21.20]
* CTSH (130585606): pro-cathepsin H [K01366; EC 3.4.22.16]
* 130586602: cathepsin K-like [K01371; EC 3.4.22.38]
* CTSL (130575826): procathepsin L [K01365; EC 3.4.22.15]
* CTSO (130579212): cathepsin O [K01374; EC 3.4.22.42]
* CTSZ (130580540): cathepsin Z [K08568; EC 3.4.18.1]
* LGMN (130576176): legumain [K01369; EC 3.4.22.34]
* TPP1 (130582734): tripeptidyl-peptidase 1 [K01279; EC 3.4.14.9]
* GLA (130577307): alpha-galactosidase A [K01189; EC 3.2.1.22]
* GLB1 (130580042): beta-galactosidase [K12309; EC 3.2.1.23]
* GAA (130585623): lysosomal alpha-glucosidase [K12316; EC 3.2.1.20]
* 130581612: lysosomal alpha-glucosidase-like [K12316; EC 3.2.1.20]
* 130584659: lysosomal acid glucosylceramidase-like [K01201; EC 3.2.1.45]
* 130584662: lysosomal acid glucosylceramidase-like isoform X1 [K01201; EC 3.2.1.45]
* 130584665: lysosomal acid glucosylceramidase-like [K01201; EC 3.2.1.45]
* IDUA (130577708): alpha-L-iduronidase [K01217; EC 3.2.1.76]
* NAGA (130588313): alpha-N-acetylgalactosaminidase [K01204; EC 3.2.1.49]
* NAGLU (130581448): alpha-N-acetylglucosaminidase [K01205; EC 3.2.1.50]
* GALC (130583493): galactocerebrosidase isoform X1 [K01202; EC 3.2.1.46]
* GUSB (130585161): beta-glucuronidase [K01195; EC 3.2.1.31]
* FUCA2 (130572847): plasma alpha-L-fucosidase [K01206; EC 3.2.1.51]
* FUCA1 (130584009): tissue alpha-L-fucosidase [K01206; EC 3.2.1.51]
* HEXA (130580930): beta-hexosaminidase subunit alpha isoform X1 [K12373; EC 3.2.1.52]
* HEXB (130572244): beta-hexosaminidase subunit beta isoform X1 [K12373; EC 3.2.1.52]
* MANBA (130584260): beta-mannosidase [K01192; EC 3.2.1.25]
* 130580646: hyaluronidase-1-like [K01197; EC 3.2.1.35]
* 130580865: hyaluronidase PH-20-like isoform X1 [K01197; EC 3.2.1.35]
* HYAL3 (130578584): hyaluronidase-3 [K01197; EC 3.2.1.35]
* HYAL2 (130574660): hyaluronidase-2 [K01197; EC 3.2.1.35]
* HYAL1 (130574662): hyaluronidase-1 [K01197; EC 3.2.1.35]
* ARSB (130572273): arylsulfatase B [K01135; EC 3.1.6.12]
* ARSG (130584175): arylsulfatase G isoform X1 [K12381; EC 3.1.6.-]
* GALNS (130585964): N-acetylgalactosamine-6-sulfatase isoform X1 [K01132; EC 3.1.6.4]
* GNS (130579962): N-acetylglucosamine-6-sulfatase [K01137; EC 3.1.6.14]
* IDS (130577113): iduronate 2-sulfatase [K01136; EC 3.1.6.13]
* SGSH (130585622): N-sulphoglucosamine sulphohydrolase [K01565; EC 3.10.1.1]
* 130585744: gastric triacylglycerol lipase-like [K01052; EC 3.1.1.13]
* LIPA (130576361): lysosomal acid lipase/cholesteryl ester hydrolase [K01052; EC 3.1.1.13]
* 130576367: lysosomal acid lipase/cholesteryl ester hydrolase-like [K01052; EC 3.1.1.13]
* PLA2G15 (130572723): phospholipase A2 group XV [K06129; EC 3.1.1.5]
* DNASE2B (130578596): deoxyribonuclease-2-beta isoform X1 [K01158; EC 3.1.22.1]
* ACP2 (130572813): lysosomal acid phosphatase isoform X1 [K14410; EC 3.1.3.2]
* ACP5 (130588535): tartrate-resistant acid phosphatase type 5 [K14379; EC 3.1.3.2]
* SMPD1 (130582718): sphingomyelin phosphodiesterase [K12350; EC 3.1.4.12]
* ASAH1 (130583162): acid ceramidase [K12348; EC 3.5.1.23]
* AGA (130584897): N(4)-(beta-N-acetylglucosaminyl)-L-asparaginase [K01444; EC 3.5.1.26]
* 130577984: prosaposin [K12382]
* 130578003: prosaposin-like [K12382]
* GM2A (130579355): ganglioside GM2 activator [K12383]
* PPT1 (130584022): palmitoyl-protein thioesterase 1 [K01074; EC 3.1.2.22]
* LAMP2 (130573300): lysosome-associated membrane glycoprotein 2 isoform X1 [K06528]
* LAMP3 (130574096): lysosome-associated membrane glycoprotein 3 [K06562]
* SCARB2 (130581751): lysosome membrane protein 2 isoform X1 [K12384]
* NPC1 (130574195): NPC intracellular cholesterol transporter 1 [K12385]
* NPC2 (130577320): NPC intracellular cholesterol transporter 2 [K13443]
* CTNS (130576942): cystinosin [K12386]
* SLC17A5 (130575308): sialin [K12301]
* SLC11A1 (130574350): natural resistance-associated macrophage protein 1 [K12347]
* LAPTM5 (130586439): lysosomal-associated transmembrane protein 5 [K12387]
* LAPTM4A (130589211): lysosomal-associated transmembrane protein 4A [K12387]
* LAPTM4B (130573670): lysosomal-associated transmembrane protein 4B [K12387]
* ABCA2 (130584238): ATP-binding cassette sub-family A member 2 [K05642]
* ABCB9 (130585235): ABC-type oligopeptide transporter ABCB9 [K05656]
* CD164 (130589040): sialomucin core protein 24 [K06546]
* 130587016: ectonucleoside triphosphate diphosphohydrolase 4-like [K12305; EC 3.6.1.6]
* 130587378: LOW QUALITY PROTEIN: ectonucleoside triphosphate diphosphohydrolase 4-like [K12305; EC 3.6.1.6]
* CLN5 (130573785): ceroid-lipofuscinosis neuronal protein 5 [K12390]
* MFSD8 (130577739): major facilitator superfamily domain-containing protein 8 [K12307]
* HGSNAT (130576243): heparan-alpha-glucosaminide N-acetyltransferase [K10532; EC 2.3.1.78]
* SUMF1 (130580639): formylglycine-generating enzyme [K13444; EC 1.8.3.7]
* GNPTAB (130584527): N-acetylglucosamine-1-phosphotransferase subunits alpha/beta [K08239; EC 2.7.8.17]
* GNPTG (130576462): LOW QUALITY PROTEIN: N-acetylglucosamine-1-phosphotransferase subunit gamma [K10087]
* NAGPA (130582131): N-acetylglucosamine-1-phosphodiester alpha-N-acetylglucosaminidase [K01125; EC 3.1.4.45]
* IGF2R (130572612): cation-independent mannose-6-phosphate receptor [K06564]
* M6PR (130579184): cation-dependent mannose-6-phosphate receptor [K10089]
* CLTA (130581152): clathrin light chain A isoform X1 [K04644]
* CLTB (130580808): clathrin light chain B [K04645]
* CLTC (130580975): clathrin heavy chain 1 isoform X1 [K04646]
* CLTCL1 (130582182): clathrin heavy chain 2 [K04646]
* AP1G1 (130583608): AP-1 complex subunit gamma-1 [K12391]
* AP1B1 (130585094): AP-1 complex subunit beta-1 [K12392]
* 130586226: AP-1 complex subunit mu-1 [K12393]
* AP1S2 (130578767): AP-1 complex subunit sigma-2 isoform X1 [K12394]
* AP1S3 (130573979): AP-1 complex subunit sigma-3 isoform X1 [K12395]
* AP3D1 (130584493): AP-3 complex subunit delta-1 [K12396]
* AP3B2 (130580926): AP-3 complex subunit beta-2 [K12397]
* AP3B1 (130572270): AP-3 complex subunit beta-1 [K12397]
* AP3M1 (130583845): AP-3 complex subunit mu-1 [K12398]
* AP3M2 (130584484): AP-3 complex subunit mu-2 [K12398]
* AP3S2 (130575815): AP-3 complex subunit sigma-2 [K12399]
* AP3S1 (130577188): AP-3 complex subunit sigma-1 [K12399]
* AP4E1 (130575754): AP-4 complex subunit epsilon-1 isoform X1 [K12400]
* AP4B1 (130584313): AP-4 complex subunit beta-1 [K12401]
* AP4M1 (130587411): AP-4 complex subunit mu-1 [K12402]
* AP4S1 (130588754): AP-4 complex subunit sigma-1 [K12403]
* GGA2 (130576481): LOW QUALITY PROTEIN: ADP-ribosylation factor-binding protein GGA2 [K12404]
* GGA1 (130586936): ADP-ribosylation factor-binding protein GGA1 [K12404]
* GGA3 (130582589): ADP-ribosylation factor-binding protein GGA3 isoform X1 [K12404]
* LITAF (130574212): lipopolysaccharide-induced tumor necrosis factor-alpha factor [K19363]

The pathway described above: Lysosome - Malurus melanocephalus (red-backed fairy wren)
KEGG pathway mmea04142
Class: Cellular Processes > Transport and catabolism
